A KEGG organism pathway
Organism: Primulina tabacum (Eukaryotes > Plants > Eudicots > African violet family)
Projected from a reference pathway through KEGG orthologs, so not all of it need apply to this organism.
Only part of this genome's gene assignments is listed here.

## Reaction sequence 1 (genes listed for only part of it)
1) alpha-D-Glucose => alpha-D-Glucose 6-phosphate. ATP + alpha-D-Glucose <=> ADP + alpha-D-Glucose 6-phosphate (R01786, EC 2.7.1.1). Catalysed by hexokinase: 142539271.
2) alpha-D-Glucose 6-phosphate <=> D-Glucose 1-phosphate. D-Glucose 1-phosphate <=> alpha-D-Glucose 6-phosphate (R00959, EC 5.4.2.2). Catalysed by phosphoglucomutase: 142522253.
3) D-Glucose 1-phosphate <=> UDP-glucose. Reaction R00289.

## Reaction sequence 2 (genes listed for only part of it)
1) D-Fructose 6-phosphate => D-Glucosamine 6-phosphate. Reaction R00768.
2) D-Glucosamine 6-phosphate => N-Acetyl-D-glucosamine 6-phosphate. Reaction R02058.
3) N-Acetyl-D-glucosamine 6-phosphate <=> N-Acetyl-alpha-D-glucosamine 1-phosphate (R08193, EC 5.4.2.3). Catalysed by phosphoacetylglucosamine mutase: 142546943.
4) N-Acetyl-alpha-D-glucosamine 1-phosphate => UDP-N-acetyl-alpha-D-glucosamine. UTP + N-Acetyl-alpha-D-glucosamine 1-phosphate <=> Diphosphate + UDP-N-acetyl-alpha-D-glucosamine (R00416, EC 2.7.7.23). Catalysed by UDP-N-acetylglucosamine/UDP-N-acetylgalactosamine diphosphorylase: 142539406.

## Reaction sequence 3 (genes listed for only part of it)
1) D-Mannose => D-Mannose 6-phosphate. ATP + D-Mannose <=> ADP + D-Mannose 6-phosphate (R01326, EC 2.7.1.1). Catalysed by hexokinase: 142539271.
2) D-Mannose 6-phosphate <=> D-Mannose 1-phosphate (R01818, EC 5.4.2.8). Catalysed by phosphomannomutase: 142549009.
3) D-Mannose 1-phosphate <=> GDP-mannose. Reaction R00885.

## Reaction sequence 4
1) L-Fucose => L-Fucose 1-phosphate. ATP + L-Fucose <=> ADP + L-Fucose 1-phosphate (R03161, EC 2.7.1.52). Catalysed by fucokinase / fucose-1-phosphate guanylyltransferase: 142539493.
2) L-Fucose 1-phosphate <=> GDP-L-fucose. GTP + L-Fucose 1-phosphate <=> Diphosphate + GDP-L-fucose (R01951, EC 2.7.7.30). Catalysed by fucokinase / fucose-1-phosphate guanylyltransferase: 142539493.

## Further reactions
* N-Acetyl-alpha-D-galactosamine 1-phosphate <=> UDP-N-acetyl-D-galactosamine. UTP + N-Acetyl-alpha-D-galactosamine 1-phosphate <=> Diphosphate + UDP-N-acetyl-D-galactosamine (R10183, EC 2.7.7.83). Catalysed by UDP-N-acetylglucosamine/UDP-N-acetylgalactosamine diphosphorylase: 142539406.
* UDP-glucuronate => UDP-D-xylose. UDP-glucuronate <=> UDP-D-xylose + CO2 (R01384, EC 4.1.1.35). Catalysed by UDP-glucuronate decarboxylase: 142528924, 142545962, 142555289.
* UDP-glucose <=> UDP-alpha-D-galactose (R00291, EC 5.1.3.2). Catalysed by UDP-glucose 4-epimerase: 142555631.
* D-Glucuronate => D-Glucuronate 1-phosphate. ATP + D-Glucuronate <=> ADP + D-Glucuronate 1-phosphate (R01476, EC 2.7.1.43). Catalysed by glucuronokinase: 142549859.
* Chitin => N-Acetyl-D-glucosamine. Chitin + H2O <=> N-Acetyl-D-glucosamine + Chitin (R01206, EC 3.2.1.14). Catalysed by chitinase: 142550787.
* D-Glucosamine => D-Glucosamine 6-phosphate. ATP + D-Glucosamine <=> ADP + D-Glucosamine 6-phosphate (R01961, EC 2.7.1.1). Catalysed by hexokinase: 142539271.
* Chitin => Chitobiose. Chitin + H2O <=> Chitobiose + Chitin (R02334, EC 3.2.1.14). Catalysed by chitinase: 142550787.
* alpha-D-Glucose 6-phosphate <=> beta-D-Fructose 6-phosphate (R02740, EC 5.3.1.9). Catalysed by glucose-6-phosphate isomerase: 142524121, 142532511, 142547392, 142551470.
* alpha-D-Glucose 6-phosphate <=> D-Fructose 6-phosphate (R13199, EC 5.3.1.9). Catalysed by glucose-6-phosphate isomerase: 142524121, 142532511, 142547392, 142551470.
* D-Glucose 1-phosphate <=> ADP-glucose. ATP + D-Glucose 1-phosphate <=> Diphosphate + ADP-glucose (R00948, EC 2.7.7.27). Catalysed by glucose-1-phosphate adenylyltransferase: 142527303, 142539845, 142542696.
* UDP-glucose => UDP-6-sulfoquinovose. UDP-glucose + Sulfite <=> UDP-6-sulfoquinovose + H2O (R05775, EC 3.13.1.1). Catalysed by UDP-sulfoquinovose synthase: 142518164.
* UDP-D-xylose => 1,4-beta-D-Xylan. UDP-D-xylose + 1,4-beta-D-Xylan <=> UDP + 1,4-beta-D-Xylan (R03928, EC 2.4.2.24). Catalysed by 1,4-beta-D-xylan synthase: 142546099.
* UDP-L-arabinose <=> UDP-L-arabinofuranose (R09009, EC 5.4.99.30). Catalysed by reversibly glycosylated polypeptide / UDP-arabinopyranose mutase: 142520789, 142522986, 142540512, 142542382, 142548871, 142549566, 142549753, 142556118.
* GDP-mannose <=> GDP-L-galactose (R00889, EC 5.1.3.18). Catalysed by GDP-D-mannose 3', 5'-epimerase: 142547725.
* GDP-mannose <=> GDP-L-gulose (R07672, EC 5.1.3.18). Catalysed by GDP-D-mannose 3', 5'-epimerase: 142547725.
* UDP-D-galacturonate => Pectin. n UDP-D-galacturonate <=> n UDP + Pectin (R05191, EC 2.4.1.43). Catalysed by alpha-1,4-galacturonosyltransferase: 142522820, 142528682, 142528847, 142530013, 142532720, 142540272, 142540632, 142540745, 142540821, 142540952, 142548633, 142548983, 142549091, 142549361, 142549743, 142549929, 142554151.
* D-Fructose => D-Fructose 6-phosphate. ATP + D-Fructose <=> ADP + D-Fructose 6-phosphate (R00760, EC 2.7.1.1, 2.7.1.4). Catalysed by hexokinase: 142539271; fructokinase: 142547532.

This pathway is Amino sugar and nucleotide sugar metabolism - Primulina tabacum.
KEGG pathway ptab00520
Class: Metabolism > Glycan biosynthesis and metabolism

## Modules complete in this genome
* UDP-Glc biosynthesis, Glc => UDP-Glc (M00549)
* UDP-GlcNAc biosynthesis, eukaryotes, Fru-6P => UDP-GlcNAc (M00892)
* UDP-Xyl/L-Ara biosynthesis, UDP-Glc => UDP-Xyl => UDP-L-Ala (M00997)
* UDP-GlcA biosynthesis, myo-inositol => GlcA => UDP-GlcA (M00994)
* UDP-GlcNAc biosynthesis, GlcNAc => UDP-GlcNAc (M01003)
* GDP-Man biosynthesis, Man => GDP-Man (M01015)
* GDP-L-Fuc biosynthesis, L-Fuc => GDP-L-Fuc (M01001)
* GDP-Man biosynthesis, Fru-6P => GDP-Man (M01000)
